Phytohormone action > signalling peptides > CRP (cysteine-rich-peptide) category > EC1-peptide activity
Amborella trichopoda, MapMan bin assignment (PLAZA 5.0)

Identifier: 11.10.2.5
Parent bin: Phytohormone action > signalling peptides > CRP (cysteine-rich-peptide) category
Child terms with annotated genes: Phytohormone action > signalling peptides > CRP (cysteine-rich-peptide) category > EC1-peptide activity > EC1-precursor polypeptide (1)

Phytohormone action > signalling peptides > CRP (cysteine-rich-peptide) category > EC1-peptide activity > EC1-precursor polypeptide (1):
- ATR0584G162
